EMBL GEMs Glaciibacter superstes DSM 21135: Transport, extracellular
Organism: Glaciibacter superstes DSM 21135
31 reactions and 28 genes.
The model file names no subsystems; reactions are grouped by the subsystem or pathway that their identifiers have in BiGG, VMH, KEGG or MetaCyc, so a group may be only a fragment of its pathway.

1. Acetaldehyde reversible transport
   Acetaldehyde [extracellular space] ⇌ Acetaldehyde [cytosol]
   Genes: none (spontaneous)

2. N-acetylneuraminate proton symport
   N-Acetylneuraminate [extracellular space] + H+ [extracellular space] → N-Acetylneuraminate [cytosol] + H+ [cytosol]

3. D arabinose reversible transport
   D Arabinose [extracellular space] ⇌ D Arabinose [cytosol]

4. L arganine reversible transport via proton symport
   L-Arginine [extracellular space] + H+ [extracellular space] → L-Arginine [cytosol] + H+ [cytosol]
   Genes: WP_022886192.1

5. ARGtiDF
   L-Arginine [extracellular space] ⇌ L-Arginine [cytosol]
   Genes: WP_022886629.1

6. Benzoate transport (diffusion)
   Benzoate [extracellular space] ⇌ Benzoate [cytosol]
   Genes: none (spontaneous)

7. CO2 transporter via diffusion
   CO2 [extracellular space] ⇌ CO2 [cytosol]
   Genes: none (spontaneous)

8. Cytidine transport in via sodium symport
   Cytidine [extracellular space] + Sodium [extracellular space] → Cytidine [cytosol] + Sodium [cytosol]

9. Deoxyadenosine transport in via proton symport
   Deoxyadenosine [extracellular space] + H+ [extracellular space] → Deoxyadenosine [cytosol] + H+ [cytosol]
   Genes: WP_022885514.1

10. Deoxyribose transport via ABC system
   ATP [cytosol] + H2O [cytosol] + Deoxyribose [extracellular space] → ADP [cytosol] + H+ [cytosol] + Phosphate [cytosol] + Deoxyribose [cytosol]
   Genes: WP_022884708.1 and WP_022885749.1 and WP_022886745.1 and WP_084697099.1

11. Ethanolamine transport via diffusion  extracellular
   Ethanolamine [extracellular space] ⇌ Ethanolamine [cytosol]

12. Glyceraldehyde facilitated diffusion
   D-Glyceraldehyde [extracellular space] ⇌ D-Glyceraldehyde [cytosol]
   Genes: WP_022884870.1 or WP_051147433.1

13. Glycerol transport via channel
   Glycerol [cytosol] ⇌ Glycerol [extracellular space]
   Genes: WP_022884870.1 or WP_026851206.1 or WP_051147433.1

14. Guanosine transport in via proton symport
   Guanosine [extracellular space] + H+ [extracellular space] → Guanosine [cytosol] + H+ [cytosol]
   Genes: WP_022885514.1

15. Guanine reversible transport via proton symport
   Guanine [extracellular space] + H+ [extracellular space] → Guanine [cytosol] + H+ [cytosol]
   Genes: WP_026851868.1

16. H2O transport via diffusion
   H2O [extracellular space] ⇌ H2O [cytosol]
   Genes: none (spontaneous)

17. H2St
   Hydrogen sulfide [extracellular space] ⇌ Hydrogen sulfide [cytosol]
   Genes: none (spontaneous)

18. Hypoxanthine reversible transport via proton symport
   H+ [extracellular space] + Hypoxanthine [extracellular space] → H+ [cytosol] + Hypoxanthine [cytosol]
   Genes: WP_026851868.1

19. Potassium reversible transport  via proton symport
   H+ [extracellular space] + Potassium [extracellular space] → H+ [cytosol] + Potassium [cytosol]
   Genes: WP_022883511.1 or WP_022884686.1 or (WP_022884686.1 and WP_033373916.1) or (WP_026852021.1 and WP_033372553.1)

20. LYStiDF
   L-Lysine [extracellular space] ⇌ L-Lysine [cytosol]
   Genes: WP_022886629.1

21. Sodium proton antiporter  HNA is 11
   Sodium [cytosol] + H+ [extracellular space] → H+ [cytosol] + Sodium [extracellular space]
   Genes: WP_022884360.1 or WP_022885963.1 or WP_022886040.1 or WP_022886041.1 or WP_022886042.1 or WP_022886525.1 or WP_026851687.1

22. Sodium proton antiporter (H:NA is 1.5)
   2 Sodium [cytosol] + 3 H+ [extracellular space] → 3 H+ [cytosol] + 2 Sodium [extracellular space]
   Genes: WP_022884360.1

23. Ammonia reversible transport
   Ammonium [extracellular space] ⇌ Ammonium [cytosol]
   Genes: WP_022885174.1 (can also be spontaneous)

24. O2 transport  diffusion
   O2 [extracellular space] ⇌ O2 [cytosol]
   Genes: none (spontaneous)

25. Ornithine transport via diffusion
   Ornithine [extracellular space] ⇌ Ornithine [cytosol]
   Genes: WP_022886629.1

26. Pantothenate reversible transport via proton symport
   H+ [extracellular space] + (R)-Pantothenate [extracellular space] ⇌ H+ [cytosol] + (R)-Pantothenate [cytosol]
   Genes: WP_022886730.1

27. L proline reversible transport via proton symport
   H+ [extracellular space] + L-Proline [extracellular space] ⇌ H+ [cytosol] + L-Proline [cytosol]
   Genes: WP_026851394.1

28. Spermidine transport out via proton antiport
   Spermidine [cytosol] + H+ [extracellular space] → H+ [cytosol] + Spermidine [extracellular space]
   Genes: WP_084697352.1

29. Succinate transport out via proton antiport
   Succinate [cytosol] + H+ [extracellular space] → H+ [cytosol] + Succinate [extracellular space]

30. Urea transport via facilitate diffusion
   Urea [extracellular space] ⇌ Urea [cytosol]
   Genes: WP_022883784.1 or WP_022884870.1 or WP_051147433.1

31. Xanthosine transport in via proton symport
   H+ [extracellular space] + Xanthosine [extracellular space] ⇌ H+ [cytosol] + Xanthosine [cytosol]
   Genes: WP_022885514.1